DNA replication in Pluvianellus socialis

Class: Genetic information processing. Proteins placed by automatic annotation (unreviewed entries).

Member: ribonucleoside-diphosphate reductase (EC 1.17.4.1). Genes: Rrm1_1 (PLUSOC_R09678, A0A7L3DM43)
  a 2'-deoxyribonucleoside 5'-diphosphate + [thioredoxin]-disulfide + H2O = a ribonucleoside 5'-diphosphate + [thioredoxin]-dithiol [RHEA:23252]
